Peroxisomal fatty acid beta-oxidation in Sphaceloma murrayae

Class: Lipid metabolism. Proteins placed by automatic annotation (unreviewed entries).

Member: acyl-CoA oxidase (EC 1.3.3.6). Genes: CAC42_1474 (A0A2K1QYC4), CAC42_5903 (A0A2K1QZU8)
  a 2,3-saturated acyl-CoA + O2 = a (2E)-enoyl-CoA + H2O2 [RHEA:38959]
